Phenylacetate degradation in Desulfobacter latus

Class: Aromatic compound metabolism. Proteins placed by automatic annotation (unreviewed entries).

Member: phenylacetate--CoA ligase (EC 6.2.1.30). Genes: HXW94_03415 (A0A850T9K8), HXW94_07840 (A0A850TBZ2)
  2-phenylacetate + ATP + CoA = phenylacetyl-CoA + AMP + diphosphate [RHEA:20956]
